Organism: Ostreococcus lucimarinus
Source: MapMan bin assignment (Mercator4 X4, Ensembl Plants 39)

Genes assigned to this bin (1):
- OSTLU_28125 (predicted protein)

MapMan bin: Cellular respiration > oxidative phosphorylation > cytochrome c reductase complex > cytochrome c1 component
Identifier: 2.4.3.2
Parent bin: Cellular respiration > oxidative phosphorylation > cytochrome c reductase complex
